Glycerophospholipid metabolism in Limnobaculum parvum

Class: Membrane lipid metabolism. Proteins placed by automatic annotation (unreviewed entries).

Member: glycerol-3-phosphate dehydrogenase [NAD(P)(+)] (EC 1.1.1.94); glycerol-3-phosphate dehydrogenase (NAD(+)) (EC 1.1.1.8). Genes: gpsA (HYN51_08955, A0A2Y9TY56)
  sn-glycerol 3-phosphate + NAD(+) = dihydroxyacetone phosphate + NADH + H(+) [RHEA:11092]
  sn-glycerol 3-phosphate + NADP(+) = dihydroxyacetone phosphate + NADPH + H(+) [RHEA:11096]
